IMP biosynthesis via de novo pathway in Streptomyces qinzhouensis

Class: Purine metabolism. Proteins placed by automatic annotation (unreviewed entries).

Sub-pathway: IMP from 5-formamido-1-(5-phospho-D-ribosyl)imidazole-4-carboxamide
Step 1 of 1: IMP cyclohydrolase (EC 3.5.4.10); phosphoribosylaminoimidazolecarboxamide formyltransferase (EC 2.1.2.3). Genes: purH (FQU76_21240, A0A5B8IMA2)
  IMP + H2O = 5-formamido-1-(5-phospho-D-ribosyl)imidazole-4-carboxamide [RHEA:18445]
  (6R)-10-formyltetrahydrofolate + 5-amino-1-(5-phospho-beta-D-ribosyl)imidazole-4-carboxamide = 5-formamido-1-(5-phospho-D-ribosyl)imidazole-4-carboxamide + (6S)-5,6,7,8-tetrahydrofolate [RHEA:22192]

Sub-pathway: N(1)-(5-phospho-D-ribosyl)glycinamide from 5-phospho-alpha-D-ribose 1-diphosphate
Step 1 of 2: amidophosphoribosyltransferase (EC 2.4.2.14). Genes: purF (FQU76_15515, A0A5B8IHE7)
  5-phospho-beta-D-ribosylamine + L-glutamate + diphosphate = 5-phospho-alpha-D-ribose 1-diphosphate + L-glutamine + H2O [RHEA:14905]
Step 2 of 2: phosphoribosylamine--glycine ligase (EC 6.3.4.13). Genes: purD (FQU76_15610, A0A5B8J7C7)
  5-phospho-beta-D-ribosylamine + glycine + ATP = N(1)-(5-phospho-beta-D-ribosyl)glycinamide + ADP + phosphate + H(+) [RHEA:17453]

Sub-pathway: N(2)-formyl-N(1)-(5-phospho-D-ribosyl)glycinamide from N(1)-(5-phospho-D-ribosyl)glycinamide (10-formyl THF route)
Step 1 of 1: phosphoribosylglycinamide formyltransferase 1 (EC 2.1.2.2). Genes: purN (FQU76_21235, A0A5B8IJ75)
  N(1)-(5-phospho-beta-D-ribosyl)glycinamide + (6R)-10-formyltetrahydrofolate = N(2)-formyl-N(1)-(5-phospho-beta-D-ribosyl)glycinamide + (6S)-5,6,7,8-tetrahydrofolate + H(+) [RHEA:15053]

Sub-pathway: 5-amino-1-(5-phospho-D-ribosyl)imidazole from N(2)-formyl-N(1)-(5-phospho-D-ribosyl)glycinamide
Step 1 of 2: phosphoribosylformylglycinamidine synthase (EC 6.3.5.3). Genes: purS (FQU76_15550, A0A5B8IGN5), purL (FQU76_15540, A0A5B8J8V3)
  N(2)-formyl-N(1)-(5-phospho-beta-D-ribosyl)glycinamide + L-glutamine + ATP + H2O = 2-formamido-N(1)-(5-O-phospho-beta-D-ribosyl)acetamidine + L-glutamate + ADP + phosphate + H(+) [RHEA:17129]
Step 1 of 2: phosphoribosylformylglycinamidine synthase (EC 6.3.5.3); glutaminase (EC 3.5.1.2). Genes: purQ (FQU76_15545, A0A5B8J8P1)
  N(2)-formyl-N(1)-(5-phospho-beta-D-ribosyl)glycinamide + L-glutamine + ATP + H2O = 2-formamido-N(1)-(5-O-phospho-beta-D-ribosyl)acetamidine + L-glutamate + ADP + phosphate + H(+) [RHEA:17129]
  L-glutamine + H2O = L-glutamate + NH4(+) [RHEA:15889]
Step 2 of 2: phosphoribosylformylglycinamidine cyclo-ligase (EC 6.3.3.1). Genes: purM (FQU76_15510, A0A5B8JCP9)
  2-formamido-N(1)-(5-O-phospho-beta-D-ribosyl)acetamidine + ATP = 5-amino-1-(5-phospho-beta-D-ribosyl)imidazole + ADP + phosphate + H(+) [RHEA:23032]

Sub-pathway: 5-amino-1-(5-phospho-D-ribosyl)imidazole-4-carboxylate from 5-amino-1-(5-phospho-D-ribosyl)imidazole (N5-CAIR route)
Step 1 of 2: 5-(carboxyamino)imidazole ribonucleotide synthase (EC 6.3.4.18). Genes: purK (FQU76_11540, A0A5B8JHQ2)
  5-amino-1-(5-phospho-beta-D-ribosyl)imidazole + hydrogencarbonate + ATP = 5-carboxyamino-1-(5-phospho-D-ribosyl)imidazole + ADP + phosphate + 2 H(+) [RHEA:19317]
Step 2 of 2: 5-(carboxyamino)imidazole ribonucleotide mutase (EC 5.4.99.18). Genes: purE (FQU76_11535, A0A5B8IFZ0)
  5-carboxyamino-1-(5-phospho-D-ribosyl)imidazole + H(+) = 5-amino-1-(5-phospho-D-ribosyl)imidazole-4-carboxylate [RHEA:13193]

Sub-pathway: 5-amino-1-(5-phospho-D-ribosyl)imidazole-4-carboxamide from 5-amino-1-(5-phospho-D-ribosyl)imidazole-4-carboxylate
Step 1 of 2: phosphoribosylaminoimidazolesuccinocarboxamide synthase (EC 6.3.2.6). Genes: purC (FQU76_15595, A0A5B8JJI1)
  5-amino-1-(5-phospho-D-ribosyl)imidazole-4-carboxylate + L-aspartate + ATP = (2S)-2-[5-amino-1-(5-phospho-beta-D-ribosyl)imidazole-4-carboxamido]succinate + ADP + phosphate + 2 H(+) [RHEA:22628]
Step 2 of 2: adenylosuccinate lyase (EC 4.3.2.2). Genes: FQU76_03270 (A0A5B8J379)
  (2S)-2-[5-amino-1-(5-phospho-beta-D-ribosyl)imidazole-4-carboxamido]succinate = 5-amino-1-(5-phospho-beta-D-ribosyl)imidazole-4-carboxamide + fumarate [RHEA:23920]
  N(6)-(1,2-dicarboxyethyl)-AMP = fumarate + AMP [RHEA:16853]

Sub-pathway: formate from 10-formyl-5,6,7,8-tetrahydrofolate
Step 1 of 1: formyltetrahydrofolate deformylase (EC 3.5.1.10). Genes: purU (FQU76_13635, A0A5B8IGR1)
  (6R)-10-formyltetrahydrofolate + H2O = (6S)-5,6,7,8-tetrahydrofolate + formate + H(+) [RHEA:19833]
